Porphyromonas sp. oral taxon 275 W7780
======================================

Carbohydrate-active enzymes of this genome, by CAZy family (locus or protein name [GenBank protein]).
Taxonomy ID: 712435
Lineage: cellular organisms; Bacteria; Pseudomonadati; FCB group; Bacteroidota/Chlorobiota group; Bacteroidota; Bacteroidia; Bacteroidales; Porphyromonadaceae; Porphyromonas; unclassified Porphyromonas
Glycoside Hydrolases (GH) in 35 proteins; GlycosylTransferases (GT) in 37 proteins; Carbohydrate Esterases (CE) in 5 proteins; Carbohydrate-Binding Modules (CBM) in 8 proteins

GH2 (3): J4862_00295 [QUB43104.1]; J4862_07160 [QUB42772.1]; J4862_08215 [QUB42959.1]
GH2+CBM32 (1): J4862_06510 [QUB42653.1]
GH3 (1): J4862_02760 [QUB43560.1]
GH13 (2): J4862_05030 [QUB42372.1]; J4862_05715 [QUB42502.1]
GH18 (2): J4862_01140 [QUB43260.1]; J4862_07580 [QUB42845.1]
GH20 (4): J4862_00965 [QUB43228.1]; J4862_03440 [QUB43681.1]; J4862_03255 [QUB43645.1]; J4862_01035 [QUB43242.1]
GH23 (1): J4862_05060 [QUB42378.1]
GH23+CBM50 (1): J4862_02500 [QUB43512.1]
GH27 (1): J4862_01805 [QUB43383.1]
GH29 (2): J4862_07550 [QUB42840.1]; J4862_03080 [QUB43619.1]
GH32 (1): J4862_04755 [QUB42325.1]
GH33 (1): J4862_05305 [QUB42424.1]
GH57 (1): J4862_04440 [QUB42268.1]
GH73+CBM50+CBM50 (1): J4862_01410 [QUB43864.1]
GH84 (1): J4862_03885 [QUB43766.1]
GH92 (5): J4862_01205 [QUB43273.1]; J4862_06860 [QUB43917.1]; J4862_03800 [QUB43752.1]; J4862_01060 [QUB43247.1]; J4862_02015 [QUB43425.1]
GH95 (1): J4862_01810 [QUB43384.1]
GH97 (1): J4862_05860 [QUB42529.1]
GH109 (2): J4862_04750 (fragment) [QUB42324.1]; J4862_03370 [QUB43667.1]
GH130 (1): J4862_03550 [QUB43703.1]
GH133 (1): J4862_04450 [QUB42270.1]
GT2 (12): J4862_00245 [QUB43094.1]; J4862_02730 [QUB43554.1]; J4862_04470 [QUB42274.1]; J4862_06295 [QUB42611.1]; J4862_01740 [QUB43370.1]; J4862_00680 [QUB43177.1]; J4862_03385 [QUB43670.1]; J4862_03040 [QUB43877.1]; J4862_01745 [QUB43371.1]; J4862_01730 [QUB43368.1]; J4862_04580 [QUB42291.1]; J4862_00540 [QUB43150.1]
GT3 (1): J4862_00005 [QUB43056.1]
GT4 (12): J4862_02705 (fragment) [QUB43549.1]; J4862_00665 [QUB43174.1]; J4862_00670 [QUB43175.1]; J4862_02720 [QUB43552.1]; J4862_00385 [QUB43121.1]; J4862_04475 [QUB42275.1]; J4862_02710 (fragment) [QUB43550.1]; J4862_00375 [QUB43119.1]; J4862_01735 [QUB43369.1]; J4862_00225 [QUB43090.1]; J4862_01250 [QUB43282.1]; J4862_04445 [QUB42269.1]
GT5 (1): J4862_00360 (fragment) [QUB43116.1]
GT9 (1): J4862_02100 [QUB43869.1]
GT19 (1): J4862_08145 (LpxB) [QUB42945.1]
GT26 (1): J4862_02695 [QUB43873.1]
GT28 (1): J4862_06635 (MurG) [QUB42677.1]
GT30 (1): J4862_04045 [QUB43891.1]
GT35 (1): J4862_06650 (GlgP) [QUB42680.1]
GT51 (1): J4862_05465 [QUB42455.1]
GT119 (2): J4862_08045 [QUB42925.1]; J4862_06640 [QUB42678.1]
GT129 (1): J4862_00675 [QUB43176.1]
GTnc (1): J4862_00660 [QUB43173.1]
CE4 (1): J4862_08095 [QUB42935.1]
CE9 (1): J4862_06385 (NagA) [QUB42628.1]
CE11 (1): J4862_01385 [QUB43308.1]
CEnc+CE20 (1): J4862_05620 [QUB42485.1]
CBM20+GH77 (1): J4862_04800 [QUB42334.1]
CBM32 (2): J4862_08735 [QUB43045.1]; J4862_08740 [QUB43046.1]
CBM50 (1): J4862_08290 [QUB42973.1]
CBM50+CBM50 (1): J4862_02530 [QUB43516.1]